Pathway: O-Antigen nucleotide sugar biosynthesis - Sinocyclocheilus anshuiensis
KEGG pathway sanh00541
Organism: Sinocyclocheilus anshuiensis (Eukaryotes > Animals > Fishes > Cypriniformes)
Genes are placed on KEGG's reference pathway by orthology. The organism may not use every step.
Class: Metabolism > Glycan biosynthesis and metabolism

## CMP-Neu5Ac/Neu5Gc biosynthesis, animals, UDP-GlcNAc => CMP-Neu5Ac => CMP-Neu5Gc (module M00955, complete in this genome)
1) UDP-N-acetyl-alpha-D-glucosamine => N-Acetyl-D-mannosamine. UDP-N-acetyl-alpha-D-glucosamine + H2O <=> N-Acetyl-D-mannosamine + UDP (R00414, EC 3.2.1.183). Catalysed by bifunctional UDP-N-acetylglucosamine 2-epimerase / N-acetylmannosamine kinase: 107665959, gne (107692604).
2) N-Acetyl-D-mannosamine => N-Acetyl-D-mannosamine 6-phosphate. ATP + N-Acetyl-D-mannosamine <=> ADP + N-Acetyl-D-mannosamine 6-phosphate (R02705, EC 2.7.1.60). Catalysed by bifunctional UDP-N-acetylglucosamine 2-epimerase / N-acetylmannosamine kinase: 107665959, gne.
3) N-Acetyl-D-mannosamine 6-phosphate <=> N-Acetylneuraminate 9-phosphate. N-Acetylneuraminate 9-phosphate + Orthophosphate <=> N-Acetyl-D-mannosamine 6-phosphate + Phosphoenolpyruvate + H2O (R04435, EC 2.5.1.56, 2.5.1.57). Catalysed by sialic acid synthase: 107665955, 107686966, 107686967, nansa (107692601).
4) N-Acetylneuraminate 9-phosphate => N-Acetylneuraminate. N-Acetylneuraminate 9-phosphate + H2O <=> N-Acetylneuraminate + Orthophosphate (R01805, EC 3.1.3.29). Catalysed by N-acylneuraminate-9-phosphatase: nanp (107665564), 107676393.
5) N-Acetylneuraminate <=> CMP-N-acetylneuraminate. CTP + N-Acetylneuraminate <=> Diphosphate + CMP-N-acetylneuraminate (R01117, EC 2.7.7.43). Catalysed by N-acylneuraminate/3-deoxy-D-glycero-D-galacto-nononate cytidylyltransferase: 107676932, 107686963, cmasb (107686964), 107690429.
6) CMP-N-acetylneuraminate => CMP-N-glycoloylneuraminate. CMP-N-acetylneuraminate + 2 Ferrocytochrome b5 + Oxygen + 2 H+ <=> CMP-N-glycoloylneuraminate + 2 Ferricytochrome b5 + H2O (R01115, EC 1.14.18.2). Catalysed by CMP-N-acetylneuraminate monooxygenase: 107656456, 107658750.

## GDP-L-Fuc biosynthesis, GDP-Man => GDP-L-Fuc (module M01016, complete in this genome)
1) GDP-mannose => GDP-4-dehydro-6-deoxy-D-mannose. GDP-mannose <=> GDP-4-dehydro-6-deoxy-D-mannose + H2O (R00888, EC 4.2.1.47). Catalysed by GDPmannose 4,6-dehydratase: gmds (107659207), 107665302.
2) GDP-4-dehydro-6-deoxy-D-mannose => GDP-L-fucose. GDP-L-fucose + NADP+ <=> GDP-4-dehydro-6-deoxy-D-mannose + NADPH + H+ (R05692, EC 1.1.1.271). Catalysed by GDP-L-fucose synthase: 107655835, 107655839, 107672947, 107672948, 107672949.

## Further reactions
* UDP-glucose => UDP-glucuronate. UDP-glucose + H2O + 2 NAD+ <=> UDP-glucuronate + 2 NADH + 2 H+ (R00286, EC 1.1.1.22). Catalysed by UDPglucose 6-dehydrogenase: ugdh (107671908), 107700292.
* dTDP-glucose => dTDP-4-oxo-6-deoxy-D-glucose. dTDP-glucose <=> dTDP-4-oxo-6-deoxy-D-glucose + H2O (R06513, EC 4.2.1.46). Catalysed by dTDP-glucose 4,6-dehydratase: tgds (107703121).
* D-Mannose 6-phosphate => 3-Deoxy-D-glycero-D-galacto-non-2-ulopyranosonate 9-phosphate. Phosphoenolpyruvate + D-Mannose 6-phosphate + H2O <=> 3-Deoxy-D-glycero-D-galacto-non-2-ulopyranosonate 9-phosphate + Orthophosphate (R11439, EC 2.5.1.132). Catalysed by sialic acid synthase: 107665955, 107686966, 107686967, nansa.
* 3-Deoxy-D-glycero-D-galacto-non-2-ulopyranosonate => CMP-3-deoxy-D-glycero-D-galacto-non-2-ulopyranosonate. CTP + 3-Deoxy-D-glycero-D-galacto-non-2-ulopyranosonate <=> Diphosphate + CMP-3-deoxy-D-glycero-D-galacto-non-2-ulopyranosonate (R11441, EC 2.7.7.92). Catalysed by N-acylneuraminate/3-deoxy-D-glycero-D-galacto-nononate cytidylyltransferase: 107676932, 107686963, cmasb, 107690429.
* D-Mannose 1-phosphate <=> GDP-mannose. GTP + D-Mannose 1-phosphate <=> Diphosphate + GDP-mannose (R00885, EC 2.7.7.13). Catalysed by mannose-1-phosphate guanylyltransferase: 107660139, gmppb (107662929), gmppaa (107663923), 107688916.
* Ferrocytochrome b5 + N-Acetylneuraminate => Ferricytochrome b5 + N-Glycoloyl-neuraminate. N-Acetylneuraminate + 2 Ferrocytochrome b5 + Oxygen + 2 H+ <=> N-Glycoloyl-neuraminate + 2 Ferricytochrome b5 + H2O (R01803, EC 1.14.18.2). Catalysed by CMP-N-acetylneuraminate monooxygenase: 107656456, 107658750.
* N-Glycoloyl-neuraminate <=> CMP-N-glycoloylneuraminate. CTP + N-Glycoloyl-neuraminate <=> Diphosphate + CMP-N-glycoloylneuraminate (R04215, EC 2.7.7.43). Catalysed by N-acylneuraminate/3-deoxy-D-glycero-D-galacto-nononate cytidylyltransferase: 107676932, 107686963, cmasb, 107690429.
* Ferricytochrome b5 => Ferrocytochrome b5. NADH + 2 Ferricytochrome b5 <=> NAD+ + 2 Ferrocytochrome b5 + H+ (R00100, EC 1.6.2.2). Catalysed by cytochrome-b5 reductase: 107655073, 107655553, 107661012, 107679307, 107685706, cyb5r2 (107686643), 107694301.
* N-Acetylneuraminate => N-Acetyl-D-mannosamine. N-Acetylneuraminate <=> N-Acetyl-D-mannosamine + Pyruvate (R01811, EC 4.1.3.3). Catalysed by N-acetylneuraminate lyase: npl (107676614), 107700206.
* D-Glucose 1-phosphate <=> UDP-glucose. UTP + D-Glucose 1-phosphate <=> Diphosphate + UDP-glucose (R00289, EC 2.7.7.9). Catalysed by UTP--glucose-1-phosphate uridylyltransferase: 107654902, 107670838, 107675682, 107684267.
* N-Acetyl-alpha-D-glucosamine 1-phosphate => UDP-N-acetyl-alpha-D-glucosamine. UTP + N-Acetyl-alpha-D-glucosamine 1-phosphate <=> Diphosphate + UDP-N-acetyl-alpha-D-glucosamine (R00416, EC 2.7.7.23). Catalysed by UDP-N-acetylglucosamine/UDP-N-acetylgalactosamine diphosphorylase: 107664408, uap1l1 (107681846), uap1 (107684170), 107692418.

## Modules complete in this genome
* CMP-Neu5Ac/Neu5Gc biosynthesis, animals, UDP-GlcNAc => CMP-Neu5Ac => CMP-Neu5Gc (M00955)
* GDP-L-Fuc biosynthesis, GDP-Man => GDP-L-Fuc (M01016)
